Organism: Ananas comosus

Inferred computationally, by protein orthology, from the curated rice pathway; names of forms and residue numbers follow that pathway's proteins.

Steps:

Step 1: Transcription of OsETR2
Outputs: LOC109707541
Takes place in: nucleoplasm
Activated by: Aco011669.1.path1

Members (2): Aco011669.1.path1, LOC109707541

These steps make up the pathway: Ethylene mediated signaling
Plant Reactome R-ACO-5225756; GO: ethylene-activated signaling pathway (GO:0009873)

Parent pathway: Ethylene biosynthesis and signaling